Pyrimidine biosynthesis in Actinotalea JY-7876

Genome GCF_014042015.1 (Actinomycetota); 9 of 10 orthologous groups present.

- PyrB, Asparta (COG0540; Hte carbamoyltransferase, catalytic subunit): H2O74_RS08360 (WP_182111173.1, 329 aa)
- AllB, Dihydroorotase (COG0044; EC 3.5.2.3): H2O74_RS08355 (WP_182111172.1, 447 aa)
- PyrD, Dihydroorotate dehydrogenase (COG0167; EC 1.3.5.2): H2O74_RS09510 (WP_182111367.1, 342 aa)
- PyrE, Orotate phosphoribosyltransferase (COG0461; EC 2.4.2.10): H2O74_RS01495 (WP_182112811.1, 193 aa)
- PyrF, Orotidine-5'-phosphate decarboxylase (COG0284; EC 4.1.1.23): H2O74_RS08335 (WP_182114159.1, 279 aa)
- Adk, Adenylate kinase (COG0563; EC 2.7.4.3): H2O74_RS13350 (WP_255491637.1, 196 aa), H2O74_RS16830 (WP_304518620.1, 373 aa)
- PyrH, Uridylate kinase (COG0528; EC 2.7.4.22): H2O74_RS06015 (WP_255491813.1, 253 aa)
- Ndk, Nucleoside diphosphate kinase (COG0105; EC 2.7.4.6): H2O74_RS05885 (WP_182113548.1, 141 aa)
- PyrG, CTP synthase (UTP-ammonia lyase) (COG0504; EC 6.3.4.2): H2O74_RS06815 (WP_182113693.1, 556 aa)
Not found in this genome: PyrC (COG0418)
